# Lipopolysaccharide biosynthesis - Mycobacterium avium 104
KEGG pathway mav00540
Organism: Mycobacterium avium 104 (Prokaryotes > Bacteria > Actinomycetota > Mycobacterium)
Derived from the reference map by orthology, which does not show that the pathway is active here.
Class: Metabolism > Glycan biosynthesis and metabolism

Genes
- MAV_1136: O-Antigen Polymerase family protein [K02847; EC 2.4.99.26]
